Pathway: Pantothenate and CoA biosynthesis - Skermanella cutis
KEGG pathway skt00770
Organism: Skermanella cutis (Prokaryotes > Bacteria > Alphaproteobacteria > Skermanella)
The steps and any description are KEGG's general ones. This genome's genes are matched to them by orthology.
Class: Metabolism > Metabolism of cofactors and vitamins

Coenzyme A biosynthesis, pantothenate => CoA (module M00120, complete in this genome):
(1) Pantothenate => D-4'-Phosphopantothenate. ATP + Pantothenate <=> ADP + D-4'-Phosphopantothenate (R03018, EC 2.7.1.33). Catalysed by type III pantothenate kinase: IGS68_13345.
(2) D-4'-Phosphopantothenate => (R)-4'-Phosphopantothenoyl-L-cysteine. CTP + D-4'-Phosphopantothenate + L-Cysteine <=> CMP + Diphosphate + (R)-4'-Phosphopantothenoyl-L-cysteine (R04231, EC 6.3.2.5). Catalysed by phosphopantothenoylcysteine decarboxylase / phosphopantothenate---cysteine ligase: coaBC (IGS68_27735).
(3) (R)-4'-Phosphopantothenoyl-L-cysteine => Pantetheine 4'-phosphate. (R)-4'-Phosphopantothenoyl-L-cysteine <=> Pantetheine 4'-phosphate + CO2 (R03269, EC 4.1.1.36). Catalysed by phosphopantothenoylcysteine decarboxylase / phosphopantothenate---cysteine ligase: coaBC.
(4) Pantetheine 4'-phosphate <=> Dephospho-CoA. ATP + Pantetheine 4'-phosphate <=> Diphosphate + Dephospho-CoA (R03035, EC 2.7.7.3). Catalysed by pantetheine-phosphate adenylyltransferase: coaD (IGS68_12390).
(5) Dephospho-CoA => CoA. ATP + Dephospho-CoA <=> ADP + CoA (R00130, EC 2.7.1.24). Catalysed by dephospho-CoA kinase: IGS68_26370.

Pyrimidine degradation, uracil => beta-alanine, thymine => 3-aminoisobutanoate (module M00046, complete in this genome):
(1) Uracil <=> 5,6-Dihydrouracil. 5,6-Dihydrouracil + NAD+ <=> Uracil + NADH + H+ (R00977, EC 1.3.1.1). Catalysed by dihydropyrimidine dehydrogenase (NAD+) subunit PreT: IGS68_17565; dihydropyrimidine dehydrogenase (NAD+) subunit PreA: preA (IGS68_17560).
(2) 5,6-Dihydrouracil => 3-Ureidopropionate. 5,6-Dihydrouracil + H2O <=> 3-Ureidopropionate (R02269, EC 3.5.2.2). Catalysed by dihydropyrimidinase: hydA (IGS68_03525), hydA (IGS68_13595), hydA (IGS68_30560).
(3) 3-Ureidopropionate => beta-Alanine. 3-Ureidopropionate + H2O <=> beta-Alanine + CO2 + Ammonia (R00905, EC 3.5.1.6). Catalysed by beta-ureidopropionase / N-carbamoyl-L-amino-acid hydrolase: IGS68_03480, IGS68_13975.
(4) New starting compound: Thymine => (R)-5,6-Dihydrothymine. (R)-5,6-Dihydrothymine + NAD+ <=> Thymine + NADH + H+ (R11026, EC 1.3.1.1). Catalysed by dihydropyrimidine dehydrogenase (NAD+) subunit PreT: IGS68_17565; dihydropyrimidine dehydrogenase (NAD+) subunit PreA: preA.
(5) (R)-5,6-Dihydrothymine => (R)-3-Ureidoisobutyrate. (R)-5,6-Dihydrothymine + H2O <=> (R)-3-Ureidoisobutyrate (R03055, EC 3.5.2.2). Catalysed by dihydropyrimidinase: hydA.
(6) (R)-3-Ureidoisobutyrate => (R)-3-Amino-2-methylpropanoate. (R)-3-Ureidoisobutyrate + H2O <=> (R)-3-Amino-2-methylpropanoate + CO2 + Ammonia (R04666, EC 3.5.1.6). Catalysed by beta-ureidopropionase / N-carbamoyl-L-amino-acid hydrolase: IGS68_03480, IGS68_13975.

Pantothenate biosynthesis, valine/L-aspartate => pantothenate (module M00119, partly present):
(1) L-Valine <=> 3-Methyl-2-oxobutanoic acid. L-Valine + 2-Oxoglutarate <=> 3-Methyl-2-oxobutanoic acid + L-Glutamate (R01214, EC 2.6.1.42). Catalysed by branched-chain amino acid aminotransferase: IGS68_04375, IGS68_09745, IGS68_24745.
(2) 3-Methyl-2-oxobutanoic acid => 2-Dehydropantoate. 5,10-Methylenetetrahydrofolate + 3-Methyl-2-oxobutanoic acid + H2O <=> Tetrahydrofolate + 2-Dehydropantoate (R01226, EC 2.1.2.11). Catalysed by 3-methyl-2-oxobutanoate hydroxymethyltransferase: panB (IGS68_03620), panB (IGS68_33960).
(3) 2-Dehydropantoate <=> (R)-Pantoate. (R)-Pantoate + NADP+ <=> 2-Dehydropantoate + NADPH + H+ (R02472, EC 1.1.1.169). Catalysed by 2-dehydropantoate 2-reductase: IGS68_15930, IGS68_28690, IGS68_31675.
(4) New starting compound: L-Aspartate => beta-Alanine. Reaction R00489. No gene is listed for this step.
(5) (R)-Pantoate + beta-Alanine => Pantothenate. ATP + (R)-Pantoate + beta-Alanine <=> AMP + Diphosphate + Pantothenate (R02473, EC 6.3.2.1). Catalysed by pantoate--beta-alanine ligase: IGS68_03615, IGS68_33965.

Further reactions:
- 3-Aminopropanal => beta-Alanine. 3-Aminopropanal + NAD+ + H2O <=> beta-Alanine + NADH + H+ (R00904, EC 1.2.1.3). Catalysed by aldehyde dehydrogenase (NAD+): IGS68_17490, IGS68_28245.
- Pantetheine 4'-phosphate <=> Dephospho-CoA. Dephospho-CoA + H2O <=> Pantetheine 4'-phosphate + AMP (R03036, EC 3.6.1.9). Catalysed by nucleoside triphosphate diphosphatase: mazG (IGS68_12605).
- CoA + Apo-[acyl-carrier protein] => Acyl-carrier protein + Adenosine 3',5'-bisphosphate. CoA + Apo-[acyl-carrier protein] <=> Adenosine 3',5'-bisphosphate + Acyl-carrier protein (R01625, EC 2.7.8.7, 2.7.8.-). Catalysed by holo-[acyl-carrier protein] synthase: IGS68_14555; 4'-phosphopantetheinyl transferase: IGS68_32235.
- Pyruvate => (S)-2-Acetolactate. (S)-2-Acetolactate + CO2 <=> 2 Pyruvate (R00226, EC 2.2.1.6). Catalysed by acetolactate synthase I/II/III large subunit: IGS68_03895, IGS68_10780; acetolactate synthase I/III small subunit: ilvN (IGS68_03900).
- (S)-2-Acetolactate => (R)-2,3-Dihydroxy-3-methylbutanoate. (R)-2,3-Dihydroxy-3-methylbutanoate + NADP+ <=> (S)-2-Acetolactate + NADPH + H+ (R04439, EC 1.1.1.86). Catalysed by ketol-acid reductoisomerase: ilvC (IGS68_03905).
- (R)-2,3-Dihydroxy-3-methylbutanoate => 3-Methyl-2-oxobutanoic acid. (R)-2,3-Dihydroxy-3-methylbutanoate <=> 3-Methyl-2-oxobutanoic acid + H2O (R04441, EC 4.2.1.9). Catalysed by dihydroxy-acid dehydratase: ilvD (IGS68_12670), ilvD (IGS68_28040).
- Pantetheine => Pantetheine 4'-phosphate. ATP + Pantetheine <=> ADP + Pantetheine 4'-phosphate (R02971, EC 2.7.1.33). Catalysed by type III pantothenate kinase: IGS68_13345.
- N-((R)-Pantothenoyl)-L-cysteine => (R)-4'-Phosphopantothenoyl-L-cysteine. ATP + N-((R)-Pantothenoyl)-L-cysteine <=> ADP + (R)-4'-Phosphopantothenoyl-L-cysteine (R04391, EC 2.7.1.33). Catalysed by type III pantothenate kinase: IGS68_13345.

Modules complete in this genome:
- Valine/isoleucine biosynthesis, pyruvate => valine / 2-oxobutanoate => isoleucine (M00019)
- Pyrimidine degradation, uracil => beta-alanine, thymine => 3-aminoisobutanoate (M00046)
- Coenzyme A biosynthesis, pantothenate => CoA (M00120)
